Organism: Fragaria vesca
Source: MapMan bin assignment (PLAZA 5.0)

Genes assigned to this bin (2):
- FvH4_6g25000
- FvH4_5g28910

MapMan bin: RNA biosynthesis > RNA polymerase II-dependent transcription > transcription initiation > TFIIh basal transcription factor complex > core module > component TFB1
Identifier: 15.3.3.5.1.4
Parent bin: RNA biosynthesis > RNA polymerase II-dependent transcription > transcription initiation > TFIIh basal transcription factor complex > core module
